Osteoclast signaling
Sus scrofa pathway, WikiPathways WP12
This pathway was inferred from Homo sapiens pathway WP12.gpml (WP12_r139888) with a 84.0% conversion rate.
Classified as: signaling pathway pertinent to development; osteoclast; signaling pathway

Signaling pathways involved in osteoclast activation. 

Proteins on this pathway have targeted assays available via the CPTAC Assay Portal.

Steps of the pathway (the order is not curated; it follows the arrows of the diagram):
1. H⁺ -> GPR68
2. GPR68 -> Osteoclast activation
3. OPG -| TNFSF11
4. TNFSF11 -> TNFRSF11A
5. TNFRSF11A -> AIMP2
6. TNFRSF11A -> MAPK8
7. IFNB1 -> IFNAR1
8. Cathepsin K -> Cathepsin K
9. ACP5 -> ACP5
10. H⁺ is linked to H⁺
11. Ca²⁺ is linked to Ca²⁺
12. Na⁺ is linked to Na⁺

Also drawn, without a connecting line: 2xPDGFB complex; TRPV5 (TRPV6); H+ ATPase; ITGB3; SLC9A1; SPP1; Pi

Gene products (14): PDGFB, TRPV6, TNFSF11, AIMP2, ACP5, IFNB1, SLC9A1, H+ ATPase, MAPK8, TNFRSF11A, IFNAR1, ITGB3, GPR68, SPP1

Small molecules: Ca²⁺, H⁺, Pi, Na⁺

Diagram labels: PDGF-BB complex; Osteoclast; Bone
References:
- Boyle WJ et al. (2003) Osteoclast differentiation and activation. Nature. PMID 12748652